# Streptomycin biosynthesis - Actinoplanes friuliensis
KEGG pathway afs00521
Organism: Actinoplanes friuliensis (Prokaryotes > Bacteria > Actinomycetota > Actinoplanes)
Projected from a reference pathway through KEGG orthologs, so not all of it need apply to this organism.
Class: Metabolism > Biosynthesis of other secondary metabolites

Streptomycin is an aminocyclitol-aminoglycoside antibiotic produced by Streptomyces griseus. Streptomycin consists of aminocyclitol (streptidine), 6-deoxyhexose (streptose), and N-methyl-L-glucosamine moieties, which are formed by independent biosynthetic pathways. All of the moieties are derived from D-glucose. The streptidine moiety is synthesized via myo-inositol, which is then oxidized at C-1 and transaminated to give scyllo-inosamine. After phosphorylation, the compound is transamidinated by arginine. The same procedure is repeated at the C-3 position. The streptose moiety is made from D-glucose via a dTDP-glucose pathway. The exact biosynthetic route for the N-methyl-L-glucosamine moiety is unknown, though the biosynthetic gene cluster have been proposed.

dTDP-L-Rha biosynthesis, Glc-1P => dTDP-L-Rha (module M00793, complete in this genome):
1. D-Glucose 1-phosphate => dTDP-glucose. dTTP + D-Glucose 1-phosphate <=> Diphosphate + dTDP-glucose (R02328, EC 2.7.7.24). Catalysed by glucose-1-phosphate thymidylyltransferase: AFR_16030.
2. dTDP-glucose => dTDP-4-oxo-6-deoxy-D-glucose. dTDP-glucose <=> dTDP-4-oxo-6-deoxy-D-glucose + H2O (R06513, EC 4.2.1.46). Catalysed by dTDP-glucose 4,6-dehydratase: AFR_26395, AFR_16035, AFR_42500.
3. dTDP-4-oxo-6-deoxy-D-glucose <=> dTDP-4-dehydro-beta-L-rhamnose (R06514, EC 5.1.3.13). Catalysed by dTDP-4-dehydrorhamnose 3,5-epimerase: AFR_16025.
4. dTDP-4-dehydro-beta-L-rhamnose => dTDP-L-rhamnose. dTDP-L-rhamnose + NADP+ <=> dTDP-4-dehydro-beta-L-rhamnose + NADPH + H+ (R02777, EC 1.1.1.133). Catalysed by dTDP-4-dehydrorhamnose reductase: AFR_30800, AFR_16040.

Further reactions:
* D-Glucose 1-phosphate <=> D-Glucose 6-phosphate (R08639, EC 5.4.2.2). Catalysed by phosphoglucomutase: AFR_24840.
* D-Glucose 6-phosphate <=> 1D-myo-Inositol 3-phosphate (R07324, EC 5.5.1.4). Catalysed by myo-inositol-1-phosphate synthase: AFR_22670, AFR_42875.
* 1D-myo-Inositol 3-phosphate => myo-Inositol. 1D-myo-Inositol 3-phosphate + H2O <=> myo-Inositol + Orthophosphate (R01187, EC 3.1.3.25). Catalysed by myo-inositol-1(or 4)-monophosphatase: AFR_11375, AFR_35320, AFR_34655, AFR_22900.
* myo-Inositol => 2,4,6/3,5-Pentahydroxycyclohexanone. myo-Inositol + NAD+ <=> 2,4,6/3,5-Pentahydroxycyclohexanone + NADH + H+ (R01183, EC 1.1.1.18). Catalysed by myo-inositol 2-dehydrogenase / D-chiro-inositol 1-dehydrogenase: AFR_03370, AFR_20730, AFR_20745, AFR_17360.
* D-Glucose => D-Glucose 6-phosphate. ATP + D-Glucose <=> ADP + D-Glucose 6-phosphate (R00299, EC 2.7.1.2). Catalysed by glucokinase: AFR_09555, AFR_41025, AFR_25500.

Modules complete in this genome:
* dTDP-L-Rha biosynthesis, Glc-1P => dTDP-L-Rha (M00793)
